MapMan bin: Cytoskeleton organisation > microtubular network > microtubule Tubulin heterodimer formation > gamma-Tubulin Ring Complex (gamma-TuRC) > component GCP6
Species: Punica granatum
Database: MapMan bin assignment (PLAZA 5.0)
Identifier: 20.1.2.1.6
Parent bin: Cytoskeleton organisation > microtubular network > microtubule Tubulin heterodimer formation > gamma-Tubulin Ring Complex (gamma-TuRC)

Genes assigned to this bin (1):
- PGR102G2778
